5-phospho-alpha-D-ribose 1-diphosphate biosynthesis in Oceanobacillus piezotolerans

Class: Metabolic intermediate biosynthesis. Proteins placed by automatic annotation (unreviewed entries).

Sub-pathway: 5-phospho-alpha-D-ribose 1-diphosphate from D-ribose 5-phosphate (route I)
Step 1 of 1: ribose-phosphate diphosphokinase (EC 2.7.6.1). Genes: prs (D8M04_16560, A0A498D727)
  D-ribose 5-phosphate + ATP = 5-phospho-alpha-D-ribose 1-diphosphate + AMP + H(+) [RHEA:15609]

Not placed at a step:
Member: phosphopentomutase (EC 5.4.2.7). Genes: deoB (D8M04_06825, A0A498DB35)
  2-deoxy-alpha-D-ribose 1-phosphate = 2-deoxy-D-ribose 5-phosphate [RHEA:27658]
  alpha-D-ribose 1-phosphate = D-ribose 5-phosphate [RHEA:18793]
